A KEGG organism pathway
Organism: Gadus morhua (Atlantic cod) (Eukaryotes > Animals > Fishes > other Teleostei)
Genes are placed on KEGG's reference pathway by orthology. The organism may not use every step.

## Interactions and regulation (reference wiring, genes placed by orthology)
  Key: -> activation, -| inhibition, => induced expression, =| repressed expression, --- binding, -+- dissociation, ..> indirect effect, -/- lost interaction, ... state change.
  plcb3 group (plcb3, plcb4b, plcb1l, plcb2, plcb1) is linked to prkcab group (prkcab, prkcb, prkcg, 115540371 [PRKCB]) via Diacylglycerol
  L-Glutamate is linked to grm1a group (grm1a, grm1b, grm5a, grm5b, 115538456 [GRM1]), grm2b group (grm2b, grm2a, grm4, grm6b, grm7, grm8a, 115550568 [GRM3], 115557596 [GRM4], 115549543 [GRM7], 115551429 [GRM8]), grin3a group (grin3a, grin1a, grin2aa, grin2bb, grin2ba, grin2ca, 115531714 [GRIN2C]), gria1a group (gria1a, gria2b, gria4b, gria4a, 115547812 [GRIA1], 115540764 [GRIA2]), grik3/grik4/grik5 and slc1a1 group (slc1a1, slc1a2b, slc1a2a, slc1a6, slc1a8b) (relation type not given)
  grm1a group -> gnas/115557233 [GNAS]
  gnas/115557233 [GNAS] -> adcy1a group (adcy1a, adcy2b, adcy2a, adcy3b, adcy3a, adcy5, adcy6, adcy7, adcy8, adcy9b, adcy9a, 115549403 [ADCY1], 115543327 [ADCY6], si:dkey-206f10.1)
  adcy1a group is linked to prkacaa group (prkacaa, prkacab, prkacbb, prkacba) via 3',5'-Cyclic AMP
  grm2b group -> gnb5a group (gnb5a, gnb5b, gnai1, gnb2, gng3, gng4, gng5, gng7, gng10, gngt1, gngt2b, gng13b, gng13a, gng12b, gng8, 115548373 [GNG5], si:ch211-286b5.5)
  gnb5a group -| adcy2b group (adcy1a, adcy2b, adcy2a, adcy3b, adcy3a, adcy5, adcy6, adcy7, adcy8, adcy9b, adcy9a, gabrr2a, 115549403 [ADCY1], 115543327 [ADCY6], si:dkey-206f10.1, 115534151 [GABRR], 115534915 [GABRR])
  Calcium cation/Sodium cation is linked to grin3a group (relation type not given)
  Sodium cation is linked to gria1a group (relation type not given)
  L-Adrenaline/L-Noradrenaline is linked to adra1d group (adra1d, adra1b, adra1aa, 115547498 [ADRA1B], 115531856 [ADRA1A]), adrb1/adrb2a/115547589 [ADRB2], adra2a group (adra2a, adra2b, adra2c, adra2db, 115558194 [ADRA2C]) and slc6a2 (relation type not given)
  adra1d group -> gna11b
  gna11b -> plcb3 group
  adra2a group -> gnb5a group
  gnb5a group -| adcy1a group
  adrb1/adrb2a/115547589 [ADRB2] -> gnas/115557233 [GNAS]
  L-Adrenaline/L-Noradrenaline is linked to slc18a1/slc18a2 (relation type not given)
  Sodium cation/Calcium cation is linked to grik3/grik4/grik5 (relation type not given)
  L-Glutamate is linked to slc17a6b (relation type not given)
  Histamine is linked to hrh1, hrh2b/hrh2a and 115548185 [HRH3]/115556215 [HRH3] (relation type not given)
  115548185 [HRH3]/115556215 [HRH3] -> gnb5a group
  hrh2b/hrh2a -> gnas/115557233 [GNAS]
  hrh1 -> gna11b
  Histamine is linked to slc18a1/slc18a2 (relation type not given)
  4-Aminobutanoate is linked to gabbr2/gabbr1b/115545758 [GABBR], gabrr2a group (gabrr2a, gabrb1, gabrb2b, gabrb3, gabrd, gabrg1, gabrg2, gabrg3, gabrp, gabrb4, 115534151 [GABRR], 115534915 [GABRR]) and slc6a1b/slc6a11b/115532980 [SLC6A12] (relation type not given)
  gabbr2/gabbr1b/115545758 [GABBR] -> gnb5a group
  Glycine is linked to glra1 group (glra1, glrbb, glra3, 115540586 [GLRB]) and slc6a9/slc6a5 (relation type not given)
  Cl- is linked to glra1 group (relation type not given)
  4-Aminobutanoate is linked to 115534872 [SLC32A] (relation type not given)
  ATP/ADP/UTP is linked to p2ry1 group (p2ry1, p2ry2.1, p2ry4, p2ry6, p2ry11, si:dkey-78k11.9, 115550835 [P2RY1], 115528872 [P2RY2], 115560619 [P2RY2], 115560821 [P2RY2], 115561188 [P2RY2], 115561442 [P2RY2], 115561651 [P2RY2], 115529724 [P2RY4]) (relation type not given)
  p2ry1 group -> gna11b
  ATP is linked to p2ry11 (relation type not given)
  p2ry11 -> gnas/115557233 [GNAS]
  Acetylcholine is linked to chrm3b group (chrm3b, chrm3a, chrm5b, chrm5a), chrm2a group (chrm2a, 115551490 [CHRM2], 115546658 [CHRM4], 115550686 [CHRM4]) and chrna3 group (chrna3, chrnb4, 115550572 [CHRNA4], 115552792 [CHRNA6]) (relation type not given)
  chrm2a group -> gnb5a group
  chrm3b group -> gna11b
  Glycine is linked to 115534872 [SLC32A] (relation type not given)
  ADP/UDP-glucose is linked to 115528763 [P2RY13] group (115528763 [P2RY13], 115561799 [P2RY13], 115561798 [P2RY12], 115528853 [P2RY14]) (relation type not given)
  115528763 [P2RY13] group -> gnb5a group
  ATP is linked to p2rx2 group (p2rx2, p2rx3b, p2rx3a, p2rx4b, p2rx5) (relation type not given)
  ATP is linked to 115546523 [ADORA1] group (115546523 [ADORA1], 115547353 [ADORA1], 115549661 [ADORA1], 115549681 [ADORA1], 115556887 [ADORA1], 115556889 [ADORA1], 115544412 [ADORA3]) (relation type not given)
  115546523 [ADORA1] group -> gnas/115557233 [GNAS]
  Adenosine is linked to adora2aa/adora2b/115554696 [ADORA2A] (relation type not given)
  adora2aa/adora2b/115554696 [ADORA2A] -> gnb5a group
  Sodium cation/Calcium cation is linked to p2rx2 group (relation type not given)
  ache is linked to chatb/chata via Choline
  Sodium cation/Calcium cation is linked to chrna3 group (relation type not given)
  pomca -> mc4r
  mc4r -> gnas/115557233 [GNAS]
  Dopamine is linked to drd1b/115541129 [DRD1], drd6b/drd5a, drd2a group (drd2a, drd2l, drd3, drd4-rs, drd4a, drd4b, 115547878 [DRD3]) and slc6a3 (relation type not given)
  drd2a group -> gnb5a group
  gnb5a group -| adcy5
  drd6b/drd5a -> gnal group (gnal, gnas, 115537729 [GNAL], 115557233 [GNAS])
  gnal group -> adcy5
  adcy5 is linked to prkacaa group via 3',5'-Cyclic AMP
  Dopamine is linked to slc18a1/slc18a2 (relation type not given)
  pomca -> ogfr group (ogfr, ogfrl1, oprd1a, oprd1b, oprk1, oprm1, 115556609 [OGFR])
  ogfr group -> gnb5a group
  pdyn -> ogfr group
  tac1 -> tacr1a
  tacr1a -> gna11b
  Serotonin is linked to htr2cl1/htr2aa/htr2b, htr4 group (htr4, htr6, htr7c, 115532669 [HTR4]), htr1fa group (htr1fa, htr1e, htr1ab, htr1d, htr1b, htr1aa, htr5ab, 115534306 [HTR1]) and 115556338 [HTR3] (relation type not given)
  htr1fa group -> gnb5a group
  htr4 group -> gnas/115557233 [GNAS]
  htr2cl1/htr2aa/htr2b -> gna11b
  tac1 -> tacr2
  tacr2 -> gna11b
  tac3a -> tacr3a/115540397 [TACR3]
  tacr3a/115540397 [TACR3] -> gna11b
  Sodium cation is linked to 115556338 [HTR3] (relation type not given)
  Serotonin is linked to slc18a1/slc18a2 (relation type not given)

## Genes
  chatb (115531689): choline O-acetyltransferase [K00623; EC 2.3.1.6]
  chata (115560082): choline O-acetyltransferase [K00623; EC 2.3.1.6]
  ache (115529722): acetylcholinesterase [K01049; EC 3.1.1.7]
  prkcab (115530685): protein kinase C alpha type isoform X1 [K02677; EC 2.7.11.13]
  chrm2a (115532369): (RefSeq) muscarinic acetylcholine receptor M2 [K04130]
  115551490: muscarinic acetylcholine receptor M2-like [K04130]
  chrm3b (115531672): (RefSeq) muscarinic acetylcholine receptor M3 [K04131]
  chrm3a (115559855): muscarinic acetylcholine receptor M3-like [K04131]
  115546658: muscarinic acetylcholine receptor M4-like [K04132]
  115550686: muscarinic acetylcholine receptor M4-like [K04132]
  chrm5b (115534214): muscarinic acetylcholine receptor M5-like [K04133]
  chrm5a (115543733): muscarinic acetylcholine receptor M5-like [K04133]
  115531856: alpha-1A adrenergic receptor-like [K04135]
  adra1aa (115553360): alpha-1A adrenergic receptor-like [K04135]
  115547498: alpha-1A adrenergic receptor-like [K04136]
  adra1b (115552471): (RefSeq) alpha-1B adrenergic receptor [K04136]
  adra1d (115540825): (RefSeq) alpha-1D adrenergic receptor [K04137]
  adra2a (115539958): (RefSeq) alpha-2A adrenergic receptor [K04138]
  adra2b (115545938): alpha-2B adrenergic receptor-like [K04139]
  adra2c (115529418): (RefSeq) alpha-2C adrenergic receptor [K04140]
  adra2db (115552563): alpha-2Db adrenergic receptor-like [K04140]
  115558194: alpha-2Db adrenergic receptor-like [K04140]
  adrb1 (115531030): (RefSeq) beta-1 adrenergic receptor [K04141]
  115547589: beta-2 adrenergic receptor-like isoform X1 [K04142]
  adrb2a (115552607): (RefSeq) beta-2 adrenergic receptor [K04142]
  115541129: D(1) dopamine receptor-like [K04144]
  drd1b (115546616): D(1)-like dopamine receptor [K04144]
  drd2a (115528771): (RefSeq) D(2) dopamine receptor isoform X1 [K04145]
  drd2l (115545707): D(2) dopamine receptor A-like [K04145]
  drd3 (115537645): (RefSeq) D(3) dopamine receptor [K04146]
  115547878: D(3) dopamine receptor-like [K04146]
  drd4-rs (115543132): D(4) dopamine receptor-like [K04147]
  drd4a (115550354): (RefSeq) D(4) dopamine receptor [K04147]
  drd4b (115558195): D(4) dopamine receptor-like isoform X1 [K04147]
  hrh1 (115557681): (RefSeq) histamine H1 receptor [K04149]
  hrh2b (115547223): histamine H2 receptor-like [K04150]
  hrh2a (115552810): histamine H2 receptor-like [K04150]
  115548185: histamine H3 receptor-like [K04151]
  115556215: histamine H3 receptor-like [K04151]
  htr1fa (115533437): (RefSeq) 5-hydroxytryptamine receptor 1F [K04153]
  115534306: 5-hydroxytryptamine receptor 1B-like [K04153]
  htr1e (115534515): 5-hydroxytryptamine receptor 1E-like [K04153]
  htr1ab (115542197): 5-hydroxytryptamine receptor 1A-beta-like [K04153]
  htr1d (115544423): LOW QUALITY PROTEIN: 5-hydroxytryptamine receptor 1D-like [K04153]
  htr1b (115544536): 5-hydroxytryptamine receptor 1B-like [K04153]
  htr1aa (115544969): 5-hydroxytryptamine receptor 1A-alpha-like [K04153]
  htr2cl1 (115529211): 5-hydroxytryptamine receptor 2C-like [K04157]
  htr2aa (115532722): (RefSeq) 5-hydroxytryptamine receptor 2A [K04157]
  htr2b (115555438): (RefSeq) 5-hydroxytryptamine receptor 2B [K04157]
  115532669: 5-hydroxytryptamine receptor 4-like [K04160]
  htr4 (115552846): (RefSeq) 5-hydroxytryptamine receptor 4 isoform X1 [K04160]
  htr5ab (115537146): (RefSeq) 5-hydroxytryptamine receptor 5A [K04161]
  htr6 (115547184): (RefSeq) 5-hydroxytryptamine receptor 6 [K04162]
  htr7c (115545957): (RefSeq) 5-hydroxytryptamine receptor 7 [K04163]
  mc4r (115537588): melanocortin receptor 4-like [K04202]
  oprd1a (115536323): delta-type opioid receptor-like [K04213]
  oprd1b (115554603): (RefSeq) delta-type opioid receptor [K04213]
  oprk1 (115549519): delta-type opioid receptor-like [K04214]
  oprm1 (115560489): LOW QUALITY PROTEIN: delta-type opioid receptor-like [K04215]
  tacr1a (115554734): (RefSeq) substance-P receptor [K04222]
  tacr2 (115558190): (RefSeq) substance-K receptor [K04223]
  115540397: neuromedin-K receptor-like [K04224]
  tacr3a (115541066): (RefSeq) neuromedin-K receptor [K04224]
  115546523: adenosine receptor A1-like [K04265]
  115547353: adenosine receptor A1-like [K04265]
  115549661: adenosine receptor A1-like [K04265]
  115549681: adenosine receptor A1-like [K04265]
  115556887: adenosine receptor A1-like [K04265]
  115556889: adenosine receptor A1-like [K04265]
  adora2aa (115545611): (RefSeq) adenosine receptor A2a [K04266]
  115554696: adenosine receptor A1-like [K04266]
  adora2b (115547167): (RefSeq) adenosine receptor A2b [K04267]
  115544412: melatonin receptor type 1B-B-like [K04268]
  p2ry2.1 (115528812): P2Y purinoceptor 2-like [K04269]
  115528872: P2Y purinoceptor 2-like [K04269]
  115560619: P2Y purinoceptor 2-like isoform X1 [K04269]
  115560821: P2Y purinoceptor 2-like [K04269]
  115561188: P2Y purinoceptor 2-like [K04269]
  115561442: P2Y purinoceptor 6-like [K04269]
  115561651: P2Y purinoceptor 2-like isoform X1 [K04269]
  si:dkey-78k11.9 (115545465): P2Y purinoceptor 1-like isoform X1 [K04270]
  115550835: P2Y purinoceptor 3-like [K04270]
  p2ry1 (115561423): (RefSeq) P2Y purinoceptor 1 [K04270]
  115529724: P2Y purinoceptor 3-like [K04271]
  p2ry4 (115552338): (RefSeq) P2Y purinoceptor 4 [K04271]
  p2ry6 (115561342): (RefSeq) P2Y purinoceptor 6 [K04272]
  115561798: P2Y purinoceptor 12-like [K04298]
  115528853: P2Y purinoceptor 14-like [K04299]
  prkacaa (115530003): cAMP-dependent protein kinase catalytic subunit alpha isoform X1 [K04345; EC 2.7.11.11]
  prkacab (115540768): cAMP-dependent protein kinase catalytic subunit alpha-like isoform X1 [K04345; EC 2.7.11.11]
  prkacbb (115548285): cAMP-dependent protein kinase catalytic subunit beta isoform X1 [K04345; EC 2.7.11.11]
  prkacba (115555588): (RefSeq) cAMP-dependent protein kinase catalytic subunit beta isoform X1 [K04345; EC 2.7.11.11]
  gng12b (115556241): guanine nucleotide-binding protein G(I)/G(S)/G(O) subunit gamma-12-like [K04347]
  gnb2 (115547296): guanine nucleotide-binding protein G(I)/G(S)/G(T) subunit beta-2 [K04537]
  gnb5a (115550652): guanine nucleotide-binding protein subunit beta-5 [K04539]
  gnb5b (115558620): guanine nucleotide-binding protein subunit beta-5 [K04539]
  gng3 (115547252): guanine nucleotide-binding protein G(I)/G(S)/G(O) subunit gamma-3 [K04540]
  gng4 (115559802): guanine nucleotide-binding protein G(I)/G(S)/G(O) subunit gamma-4 [K04541]
  115548373: guanine nucleotide-binding protein G(I)/G(S)/G(O) subunit gamma-5 [K04542]
  gng5 (115555419): guanine nucleotide-binding protein G(I)/G(S)/G(O) subunit gamma-5 [K04542]
  gng7 (115544034): guanine nucleotide-binding protein G(I)/G(S)/G(O) subunit gamma-7 [K04543]
  gng8 (115546753): guanine nucleotide-binding protein G(I)/G(S)/G(O) subunit gamma-8 [K04544]
  si:ch211-286b5.5 (115540697): guanine nucleotide-binding protein G(I)/G(S)/G(O) subunit gamma-10 [K04545]
  gng10 (115542499): guanine nucleotide-binding protein G(I)/G(S)/G(O) subunit gamma-10 [K04545]
  gng13b (115537456): guanine nucleotide-binding protein G(I)/G(S)/G(O) subunit gamma-13-like [K04547]
  gng13a (115540388): guanine nucleotide-binding protein G(I)/G(S)/G(O) subunit gamma-13-like [K04547]
  gngt1 (115535553): guanine nucleotide-binding protein G(T) subunit gamma-T1-like [K04548]
  gngt2b (115530911): guanine nucleotide-binding protein G(I)/G(S)/G(O) subunit gamma-T2 [K04549]
  grm1a (115534243): metabotropic glutamate receptor 1-like isoform X1 [K04603]
  115538456: LOW QUALITY PROTEIN: metabotropic glutamate receptor 1-like [K04603]
  grm1b (115543521): metabotropic glutamate receptor 1-like isoform X1 [K04603]
  grm5a (115547778): metabotropic glutamate receptor 5-like [K04604]
  grm5b (115561210): (RefSeq) metabotropic glutamate receptor 5 [K04604]
  grm2b (115557810): metabotropic glutamate receptor 2-like [K04605]
  grm2a (115557866): metabotropic glutamate receptor 2-like [K04605]
  115550568: metabotropic glutamate receptor 3-like isoform X1 [K04606]
  grm4 (115549668): (RefSeq) metabotropic glutamate receptor 4 isoform X1 [K04607]
  115557596: LOW QUALITY PROTEIN: metabotropic glutamate receptor 4-like [K04607]
  grm6b (115557670): metabotropic glutamate receptor 6-like [K04608]
  115549543: metabotropic glutamate receptor 7-like [K04609]
  grm7 (115557554): metabotropic glutamate receptor 7-like isoform X1 [K04609]
  grm8a (115532279): (RefSeq) metabotropic glutamate receptor 8 isoform X1 [K04610]
  115551429: metabotropic glutamate receptor 8-like [K04610]
  gabbr2 (115536138): (RefSeq) gamma-aminobutyric acid type B receptor subunit 2 [K04615]
  gabbr1b (115536145): (RefSeq) gamma-aminobutyric acid type B receptor subunit 1 [K04615]
  115545758: gamma-aminobutyric acid type B receptor subunit 2-like [K04615]
  gnai1 (115532384): LOW QUALITY PROTEIN: guanine nucleotide-binding protein G(i) subunit alpha-1-like [K04630]
  gnas (115543699): guanine nucleotide-binding protein G(s) subunit alpha [K04632]
  115557233: guanine nucleotide-binding protein G(s) subunit alpha [K04632]
  115537729: guanine nucleotide-binding protein G(olf) subunit alpha [K04633]
  gnal (115549673): guanine nucleotide-binding protein G(olf) subunit alpha [K04633]
  gna11b (115544135): guanine nucleotide-binding protein G(q) subunit alpha-like [K04635]
  chrna3 (115558410): nicotinic acetylcholine receptor alpha-3 [K04805]
  115550572: nicotinic acetylcholine receptor alpha-4 [K04806]
  115552792: nicotinic acetylcholine receptor alpha-6 [K04808]
  chrnb4 (115558411): nicotinic acetylcholine receptor beta-4 [K04815]
  115556338: 5-hydroxytryptamine receptor 3C-like isoform X1 [K04819]
  slc6a1b (115557474): sodium- and chloride-dependent GABA transporter 1-like [K05034]
  slc6a2 (115558961): solute carrier family 6 (neurotransmitter transporter, noradrenalin) member 2 [K05035]
  slc6a3 (115554593): solute carrier family 6 (neurotransmitter transporter, dopamine) member 3 [K05036]
  slc6a9 (115549542): solute carrier family 6 (neurotransmitter transporter, glycine) member 5/9 [K05038]
  slc6a5 (115558903): solute carrier family 6 (neurotransmitter transporter, glycine) member 5/9 [K05038]
  slc6a11b (115557473): solute carrier family 6 (neurotransmitter transporter, GABA) member 11 [K05044]
  115532980: sodium- and chloride-dependent GABA transporter 3-like isoform X1 [K05045]
  gabrb1 (115544338): gamma-aminobutyric acid receptor subunit beta [K05181]
  gabrb2b (115547457): gamma-aminobutyric acid receptor subunit beta [K05181]
  gabrb3 (115556009): gamma-aminobutyric acid receptor subunit beta [K05181]
  gabrd (115549249): gamma-aminobutyric acid receptor subunit delta [K05184]
  gabrg1 (115543921): gamma-aminobutyric acid receptor subunit gamma [K05186]
  gabrg2 (115547760): gamma-aminobutyric acid receptor subunit gamma [K05186]
  gabrg3 (115556246): gamma-aminobutyric acid receptor subunit gamma [K05186]
  gabrp (115552342): gamma-aminobutyric acid receptor subunit pi-like [K05189]
  115534151: gamma-aminobutyric acid receptor subunit rho-2-like [K05190]
  115534915: gamma-aminobutyric acid receptor subunit rho-1-like [K05190]
  gabrr2a (115544352): gamma-aminobutyric acid receptor subunit rho-2-like [K05190]
  gabrb4 (115547211): gamma-aminobutyric acid receptor subunit theta [K05192]
  glra1 (115552815): (RefSeq) glycine receptor subunit alpha-1 [K05193]
  glra3 (115541035): glycine receptor alpha-3 [K05195]
  115540586: glycine receptor subunit beta-like [K05196]
  glrbb (115552494): (RefSeq) glycine receptor subunit beta [K05196]
  115547812: glutamate receptor 1 [K05197]
  gria1a (115552625): glutamate receptor 1 [K05197]
  115540764: glutamate receptor 2 [K05198]
  gria2b (115552495): glutamate receptor 2 [K05198]
  gria4b (115547811): glutamate receptor 4 [K05200]
  gria4a (115561467): glutamate receptor 4 [K05200]
  grik3 (115545907): glutamate receptor, ionotropic kainate 3 [K05203]
  grik4 (115561645): glutamate receptor, ionotropic kainate 4 [K05204]
  grik5 (115554399): glutamate receptor, ionotropic kainate 5 [K05205]
  grin1a (115532287): glutamate receptor ionotropic, NMDA 1 isoform X1 [K05208]
  grin2aa (115535651): glutamate receptor ionotropic, NMDA 2A [K05209]
  grin2bb (115541070): glutamate receptor ionotropic, NMDA 2B [K05210]
  grin2ba (115559673): glutamate receptor ionotropic, NMDA 2B [K05210]
  115531714: glutamate receptor ionotropic, NMDA 2C [K05211]
  grin2ca (115537704): glutamate receptor ionotropic, NMDA 2C [K05211]
  grin3a (115532346): glutamate receptor ionotropic, NMDA 3A [K05213]
  p2rx2 (115554196): P2X purinoceptor 2 [K05216]
  p2rx3b (115540974): P2X purinoceptor 3 [K05217]
  p2rx3a (115552832): P2X purinoceptor 3 [K05217]
  p2rx4b (115546028): P2X purinoceptor 4 [K05218]
  p2rx5 (115547058): P2X purinoceptor 5 [K05219]
  pomca (115541900): pro-opiomelanocortin-like [K05228]
  tac1 (115535793): tachykinin 1 [K05239]
  tac3a (115552115): tachykinin 3 [K05240]
  slc1a1 (115529415): excitatory amino acid transporter 3 [K05612]
  slc1a2b (115550487): solute carrier family 1 (glial high affinity glutamate transporter), member 2 [K05613]
  slc1a2a (115558832): solute carrier family 1 (glial high affinity glutamate transporter), member 2 [K05613]
  slc1a6 (115555084): solute carrier family 1 (high affinity glutamate/aspartate transporter), member 6 [K05617]
  slc1a8b (115544373): excitatory amino acid transporter 5-like [K05618]
  drd6b (115531600): D(1)-like dopamine receptor [K05840]
  drd5a (115557844): (RefSeq) D(1B) dopamine receptor [K05840]
  plcb3 (115530019): (RefSeq) 1-phosphatidylinositol 4,5-bisphosphate phosphodiesterase beta-3 [K05858; EC 3.1.4.11]
  plcb4b (115534513): (RefSeq) 1-phosphatidylinositol 4,5-bisphosphate phosphodiesterase beta-4 isoform X1 [K05858; EC 3.1.4.11]
  plcb1l (115534861): (RefSeq) 1-phosphatidylinositol 4,5-bisphosphate phosphodiesterase beta-1 [K05858; EC 3.1.4.11]
  plcb2 (115544368): (RefSeq) 1-phosphatidylinositol 4,5-bisphosphate phosphodiesterase beta-2 [K05858; EC 3.1.4.11]
  plcb1 (115560027): 1-phosphatidylinositol 4,5-bisphosphate phosphodiesterase beta-1-like [K05858; EC 3.1.4.11]
  115549403: adenylate cyclase 1 [K08041; EC 4.6.1.1]
  adcy1a (115556191): adenylate cyclase 1 [K08041; EC 4.6.1.1]
  adcy2b (115535677): adenylate cyclase 2 [K08042; EC 4.6.1.1]
  adcy2a (115554233): adenylate cyclase 2 [K08042; EC 4.6.1.1]
  adcy3b (115534062): adenylate cyclase 3 [K08043; EC 4.6.1.1]
  adcy3a (115554026): adenylate cyclase 3 [K08043; EC 4.6.1.1]
  adcy5 (115532915): adenylate cyclase 5 [K08045; EC 4.6.1.1]
  115543327: adenylate cyclase 6 [K08046; EC 4.6.1.1]
  adcy6 (115545972): adenylate cyclase 6 [K08046; EC 4.6.1.1]
  adcy7 (115559118): adenylate cyclase 7 [K08047; EC 4.6.1.1]
  si:dkey-206f10.1 (115534465): adenylate cyclase 8 [K08048; EC 4.6.1.1]
  adcy8 (115548599): adenylate cyclase 8 [K08048; EC 4.6.1.1]
  adcy9b (115532766): adenylate cyclase 9 [K08049; EC 4.6.1.1]
  adcy9a (115540342): adenylate cyclase 9 [K08049; EC 4.6.1.1]
  slc18a1 (115546125): MFS transporter, DHA1 family, solute carrier family 18 (vesicular amine transporter), member A1/2 [K08155]
  slc18a2 (115559776): MFS transporter, DHA1 family, solute carrier family 18 (vesicular amine transporter), member A1/2 [K08155]
  p2ry11 (115530650): (RefSeq) P2Y purinoceptor 11 isoform X1 [K08387]
  115528763: P2Y purinoceptor 13-like [K08388]
  115561799: P2Y purinoceptor 13-like [K08388]
  slc17a6b (115558452): vesicular glutamate transporter 2.1 [K12302]
  115534872: vesicular inhibitory amino acid transporter-like [K15015]
  pdyn (115547531): proenkephalin B (prodynorphin) [K15840]
  115540371: classical protein kinase C beta type [K19662; EC 2.7.11.13]
  prkcb (115559555): classical protein kinase C beta type [K19662; EC 2.7.11.13]
  prkcg (115554156): classical protein kinase C gamma type [K19663; EC 2.7.11.13]
  ogfr (115545887): opioid growth factor receptor-like protein 1 [K27951]
  115556609: opioid growth factor receptor-like isoform X1 [K27951]
  ogfrl1 (115560005): (RefSeq) opioid growth factor receptor-like protein 1 [K27951]

Name of this pathway: Neuroactive ligand signaling - Gadus morhua (Atlantic cod)
KEGG pathway gmh04082
Class: Environmental Information Processing > Signaling molecules and interaction
